AGORA2 Acaryochloris marina MBIC11017: Cell wall biosynthesis
Organism: Acaryochloris marina MBIC11017
31 reactions and 27 genes.

1. glucosamine-1-phosphate N-acetyltransferase (G1PACT), EC 2.3.1.157
   Acetyl-CoA + D-Glucosamine 1-phosphate → N-Acetyl-D-glucosamine 1-phosphate + CoA + H+  (cytosol)
   Genes: Acaryochloris_marina_MBIC11017__.RAST.CDS.4876 and Acaryochloris_marina_MBIC11017__.RAST.CDS.4876

2. glutamine synthetase (uaaAgld) (GLNSP1), EC 6.3.1.2
   ATP + Ammonium + Undecaprenyl-diphospho-N-acetylmuramoyl-(N-acetylglucosamine)-L-alanyl-D-glutamyl-L-lysyl-D-alanyl-D-alanine → ADP + H+ + phosphate + Undecaprenyl-diphospho-N-acetylmuramoyl-(N-acetylglucosamine)-L-alanyl-D-glutaminyl-L-lysyl-D-alanyl-D-alanine  (cytosol)
   Genes: Acaryochloris_marina_MBIC11017__.RAST.CDS.1473

3. Hexadecanoyl(palmitoyl)-glycerol-3-phosphate O-acyltransferase (HDG3PACT)
   Glycerol 3-phosphate + fa6coa,Iso-C16:0 CoA Isohexadecanoyl-CoA ⇌ 1-hexadecanoyl-sn-glycerol 3-phosphate + CoA  (cytosol)
   Genes: Acaryochloris_marina_MBIC11017__.RAST.CDS.630 and Acaryochloris_marina_MBIC11017__.RAST.CDS.4242

4. phosphoglucosamine mutase (PGAMT), EC 5.4.2.10
   D-Glucosamine 1-phosphate ⇌ D-Glucosamine 6-phosphate  (cytosol)
   Genes: Acaryochloris_marina_MBIC11017__.RAST.CDS.4571 or Acaryochloris_marina_MBIC11017__.RAST.CDS.3438

5. Stearoyl-glycerol-3-phosphate O-acyltransferase (SGAT)
   Glycerol 3-phosphate + Stearoyl-CoA (n-C18:0CoA) → 1-octadecanoyl-sn-glycerol 3-phosphate + CoA  (cytosol)
   Genes: Acaryochloris_marina_MBIC11017__.RAST.CDS.630 and Acaryochloris_marina_MBIC11017__.RAST.CDS.4242

6. Tetradecanoyl-CoA(myristoyl)-glycerol-3-phosphate O-acyltransferase (TDG3PACT)
   Glycerol 3-phosphate + Tetradecanoyl-CoA (n-C14:0CoA) ⇌ 1-tetradecanoyl-sn-glycerol 3-phosphate + CoA  (cytosol)
   Genes: Acaryochloris_marina_MBIC11017__.RAST.CDS.630 and Acaryochloris_marina_MBIC11017__.RAST.CDS.4242

7. DTDP-4-Dehydrorhamnose 3, 5-Epimerase (TDPDRE), EC 5.1.3.13
   dTDP-4-dehydro-6-deoxy-alpha-D-glucose(2-) → dTDP-4-dehydro-6-deoxy-L-mannose(2-)  (cytosol)
   Genes: Acaryochloris_marina_MBIC11017__.RAST.CDS.2172 or Acaryochloris_marina_MBIC11017__.RAST.CDS.380

8. myristoyl-lipoteichoic acid synthesis (n=24), linked, N-acetylglucosamine substituted (TECA5S140), EC 2.7.8.-
   Myristoyllipoteichoic acid (n=24), linked, unsubstituted + 24 UDP-N-acetyl-alpha-D-glucosamine(2-) ⇌ 24 H+ + Myristoyllipoteichoic acid (n=24), linked, N-acetyl-D-glucosamine + 24 UDP  (cytosol)
   Genes: Acaryochloris_marina_MBIC11017__.RAST.CDS.1912 or Acaryochloris_marina_MBIC11017__.RAST.CDS.2041

9. palmitoyl-lipoteichoic acid synthesis (n=24), linked, N-acetylglucosamine substituted (TECA5S160), EC 2.7.8.-
   Palmitoyllipoteichoic acid (n=24), linked, unsubstituted + 24 UDP-N-acetyl-alpha-D-glucosamine(2-) ⇌ 24 H+ + Palmitoyllipoteichoic acid (n=24), linked, N-acetyl-D-glucosamine + 24 UDP  (cytosol)
   Genes: Acaryochloris_marina_MBIC11017__.RAST.CDS.2041 or Acaryochloris_marina_MBIC11017__.RAST.CDS.1912

10. stearoyl-lipoteichoic acid synthesis (n=24), linked, N-acetylglucosamine substituted (TECA5S180), EC 2.7.8.-
   Stearoyllipoteichoic acid (n=24), linked, unsubstituted + 24 UDP-N-acetyl-alpha-D-glucosamine(2-) ⇌ 24 H+ + Stearoyllipoteichoic acid (n=24), linked, N-acetyl-D-glucosamine + 24 UDP  (cytosol)
   Genes: Acaryochloris_marina_MBIC11017__.RAST.CDS.2041 or Acaryochloris_marina_MBIC11017__.RAST.CDS.1912

11. anteisopentadecanoyl-lipoteichoic acid synthesis (n=24), linked, N-acetylglucosamine substituted (TECA5SAI15), EC 2.7.8.-
   Anteisopentadecanoyllipoteichoic acid (n=24), linked, unsubstituted + 24 UDP-N-acetyl-alpha-D-glucosamine(2-) ⇌ Anteisopentadecanoyllipoteichoic acid (n=24), linked, N-acetyl-D-glucosamine + 24 H+ + 24 UDP  (cytosol)
   Genes: Acaryochloris_marina_MBIC11017__.RAST.CDS.1912 or Acaryochloris_marina_MBIC11017__.RAST.CDS.2041

12. anteisoheptadecanoyl-lipoteichoic acid synthesis (n=24), linked, N-acetylglucosamine substituted (TECA5SAI17), EC 2.7.8.-
   Anteisoheptadecanoyllipoteichoic acid (n=24), linked, unsubstituted + 24 UDP-N-acetyl-alpha-D-glucosamine(2-) ⇌ Anteisoheptadecanoyllipoteichoic acid (n=24), linked, N-acetyl-D-glucosamine + 24 H+ + 24 UDP  (cytosol)
   Genes: Acaryochloris_marina_MBIC11017__.RAST.CDS.1912 or Acaryochloris_marina_MBIC11017__.RAST.CDS.2041

13. isotetradecanoyl-lipoteichoic acid synthesis (n=24), linked, N-acetylglucosamine substituted (TECA5SI14), EC 2.7.8.-
   Isotetradecanoyllipoteichoic acid (n=24), linked, unsubstituted + 24 UDP-N-acetyl-alpha-D-glucosamine(2-) ⇌ 24 H+ + Isotetradecanoyllipoteichoic acid (n=24), linked, N-acetyl-D-glucosamine + 24 UDP  (cytosol)
   Genes: Acaryochloris_marina_MBIC11017__.RAST.CDS.1912 or Acaryochloris_marina_MBIC11017__.RAST.CDS.2041

14. isopentadecanoyl-lipoteichoic acid synthesis (n=24), linked, N-acetylglucosamine substituted (TECA5SI15), EC 2.7.8.-
   Isopentadecanoyllipoteichoic acid (n=24), linked, unsubstituted + 24 UDP-N-acetyl-alpha-D-glucosamine(2-) ⇌ 24 H+ + Isopentadecanoyllipoteichoic acid (n=24), linked, N-acetyl-D-glucosamine + 24 UDP  (cytosol)
   Genes: Acaryochloris_marina_MBIC11017__.RAST.CDS.1912 or Acaryochloris_marina_MBIC11017__.RAST.CDS.2041

15. isohexadecanoyl-lipoteichoic acid synthesis (n=24), linked, N-acetylglucosamine substituted (TECA5SI16), EC 2.7.8.-
   Isohexadecanoyllipoteichoic acid (n=24), linked, unsubstituted + 24 UDP-N-acetyl-alpha-D-glucosamine(2-) ⇌ 24 H+ + Isohexadecanoyllipoteichoic acid (n=24), linked, N-acetyl-D-glucosamine + 24 UDP  (cytosol)
   Genes: Acaryochloris_marina_MBIC11017__.RAST.CDS.2041 or Acaryochloris_marina_MBIC11017__.RAST.CDS.1912

16. isoheptadecanoyl-lipoteichoic acid synthesis (n=24), linked, N-acetylglucosamine substituted (TECA5SI17), EC 2.7.8.-
   Isoheptadecanoyllipoteichoic acid (n=24), linked, unsubstituted + 24 UDP-N-acetyl-alpha-D-glucosamine(2-) ⇌ 24 H+ + Isoheptadecanoyllipoteichoic acid (n=24), linked, N-acetyl-D-glucosamine + 24 UDP  (cytosol)
   Genes: Acaryochloris_marina_MBIC11017__.RAST.CDS.2041 or Acaryochloris_marina_MBIC11017__.RAST.CDS.1912

17. UDP-N-acetylenolpyruvoylglucosamine reductase (UAPGR), EC 1.1.1.158
   H+ + NADPH + UDP-N-acetyl-3-O-(1-carboxyvinyl)-D-glucosamine → NADP+ + UDP-N-acetylmuramate  (cytosol)
   Genes: Acaryochloris_marina_MBIC11017__.RAST.CDS.1781

18. UDP-N-acetylmuramoyl-L-alanine synthetase (UAMAS), EC 6.3.2.8
   L-alanine + ATP + UDP-N-acetylmuramate → ADP + H+ + phosphate + UDP-N-acetylmuramoyl-L-alanine  (cytosol)
   Genes: Acaryochloris_marina_MBIC11017__.RAST.CDS.1782

19. UDP-N-acetylmuramoyl-L-alanyl-D-glutamate synthetase (UAMAGS), EC 6.3.2.9
   ATP + D-Glutamate + UDP-N-acetylmuramoyl-L-alanine → ADP + H+ + phosphate + UDP-N-acetylmuramoyl-L-alanyl-D-glutamate  (cytosol)
   Genes: Acaryochloris_marina_MBIC11017__.RAST.CDS.1500

20. UDP-N-acetylmuramoyl-L-alanyl-D-glutamyl-meso-2,6-diaminopimelate synthetase (UAAGDS), EC 6.3.2.13
   meso-2,6-Diaminoheptanedioate + ATP + UDP-N-acetylmuramoyl-L-alanyl-D-glutamate → ADP + H+ + phosphate + UDP-N-acetylmuramoyl-L-alanyl-D-gamma-glutamyl-meso-2,6-diaminopimelate  (cytosol)
   Genes: Acaryochloris_marina_MBIC11017__.RAST.CDS.1383

21. UDP-N-acetylmuramoyl-L-alanyl-D-glutamyl-meso-2,6-diaminopimeloyl-D-alanyl-D-alanine synthetase (UGMDDS), EC 6.3.2.15
   D-Alanyl-D-alanine + ATP + UDP-N-acetylmuramoyl-L-alanyl-D-gamma-glutamyl-meso-2,6-diaminopimelate → ADP + H+ + phosphate + UDP-N-acetylmuramoyl-L-alanyl-D-glutamyl-meso-2,6-diaminopimeloyl-D-alanyl-D-alanine  (cytosol)

22. phospho-N-acetylmuramoyl-pentapeptide-transferase (meso-2,6-diaminopimelate) (PAPPT3), EC 2.7.8.13
   Undecaprenyl phosphate + UDP-N-acetylmuramoyl-L-alanyl-D-glutamyl-meso-2,6-diaminopimeloyl-D-alanyl-D-alanine → Undecaprenyl-diphospho-N-acetylmuramoyl-L-alanyl-D-glutamyl-meso-2,6-diaminopimeloyl-D-alanyl-D-alanine + UMP  (cytosol)
   Genes: Acaryochloris_marina_MBIC11017__.RAST.CDS.5791

23. UDP-N-acetylglucosamine-N-acetylmuramyl-(pentapeptide)pyrophosphoryl-undecaprenol N-acetylglucosamine transferase (UAGPT3), EC 2.4.1.227
   UDP-N-acetyl-alpha-D-glucosamine(2-) + Undecaprenyl-diphospho-N-acetylmuramoyl-L-alanyl-D-glutamyl-meso-2,6-diaminopimeloyl-D-alanyl-D-alanine → H+ + Undecaprenyl-diphospho-N-acetylmuramoyl-(N-acetylglucosamine)-L-ala-D-glu-meso-2,6-diaminopimeloyl-D-ala-D-ala + UDP  (cytosol)
   Genes: Acaryochloris_marina_MBIC11017__.RAST.CDS.4657

24. glutamine synthetase (uaagmda) (GLNSP3), EC 6.3.1.2
   ATP + Ammonium + Undecaprenyl-diphospho-N-acetylmuramoyl-(N-acetylglucosamine)-L-ala-D-glu-meso-2,6-diaminopimeloyl-D-ala-D-ala → ADP + H+ + phosphate + Undecaprenyl-diphospho-N-acetylmuramoyl-(N-acetylglucosamine)-L-alanyl-D-glutaminyl-meso-2,6-diaminopimeloyl-D-alanyl-D-alanine  (cytosol)
   Genes: Acaryochloris_marina_MBIC11017__.RAST.CDS.1473

25. Peptidoglycan subunit synthesis (PEPGLY)
   Peptidoglycan polymer (n-1 subunits) + H+ + Undecaprenyl-diphospho-N-acetylmuramoyl-(N-acetylglucosamine)-L-ala-D-glu-meso-2,6-diaminopimeloyl-D-ala-D-ala → Peptidoglycan polymer (n subunits) + CO2 + Undecaprenyl diphosphate  (cytosol)
   Genes: Acaryochloris_marina_MBIC11017__.RAST.CDS.3348 or Acaryochloris_marina_MBIC11017__.RAST.CDS.1683 or Acaryochloris_marina_MBIC11017__.RAST.CDS.7276 or Acaryochloris_marina_MBIC11017__.RAST.CDS.7271 or Acaryochloris_marina_MBIC11017__.RAST.CDS.7277 or Acaryochloris_marina_MBIC11017__.RAST.CDS.1724 or Acaryochloris_marina_MBIC11017__.RAST.CDS.7191 or Acaryochloris_marina_MBIC11017__.RAST.CDS.6498

26. undecaprenyl-diphosphatase (UDCPDP), EC 3.6.1.27
   H2O + Undecaprenyl diphosphate → H+ + phosphate + Undecaprenyl phosphate  (cytosol)
   Genes: Acaryochloris_marina_MBIC11017__.RAST.CDS.1042

27. UDP-N-acetylglucosamine:undecaprenylphosphate N-acetylglucosamine -1-phosphate transferase (ACGAMT), EC 2.7.8.33
   UDP-N-acetyl-alpha-D-glucosamine(2-) + Undecaprenyl phosphate → UMP + Undecaprenyl diphospho N-acetyl-glucosamine  (cytosol)
   Genes: Acaryochloris_marina_MBIC11017__.RAST.CDS.1912 or Acaryochloris_marina_MBIC11017__.RAST.CDS.2041

28. phospho-N-acetylmuramoyl-pentapeptide-transferase (gamma-glutamate) (PAPPT2), EC 2.7.8.13
   UDP-N-acetylmuramoyl-L-alanyl-gamma-D-glutamyl-L-lysyl-D-alanyl-D-alanine + Undecaprenyl phosphate → Undecaprenyl-diphospho-N-acetylmuramoyl-L-alanyl-gamma-D-glutamyl-L-lysyl-D-alanyl-D-alanine + UMP  (cytosol)
   Genes: Acaryochloris_marina_MBIC11017__.RAST.CDS.5791

29. UDP-N-acetylglucosamine-N-acetylmuramyl-(pentapeptide)pyrophosphoryl-undecaprenol N-acetylglucosamine transferase (UAGPT2), EC 2.4.1.227
   Undecaprenyl-diphospho-N-acetylmuramoyl-L-alanyl-gamma-D-glutamyl-L-lysyl-D-alanyl-D-alanine + UDP-N-acetyl-alpha-D-glucosamine(2-) → H+ + Undecaprenyl-diphospho-N-acetylmuramoyl-(N-acetylglucosamine)-L-alanyl-gamma-D-glutamyl-L-lysyl-D-alanyl-D-alanine + UDP  (cytosol)
   Genes: Acaryochloris_marina_MBIC11017__.RAST.CDS.4657

30. glutamine synthetase (uaaGgla) (GLNSP2), EC 6.3.1.2
   ATP + Ammonium + Undecaprenyl-diphospho-N-acetylmuramoyl-(N-acetylglucosamine)-L-alanyl-gamma-D-glutamyl-L-lysyl-D-alanyl-D-alanine → ADP + H+ + phosphate + Undecaprenyl-diphospho-N-acetylmuramoyl-(N-acetylglucosamine)-L-alanyl-D-isoglutaminyl-L-lysyl-D-alanyl-D-alanine  (cytosol)
   Genes: Acaryochloris_marina_MBIC11017__.RAST.CDS.1473

31. Undecaprenyl diphosphate synthase (UDCPDPS), EC 2.5.1.31
   Farnesyl diphosphate + 8 Isopentenyl diphosphate → 8 Diphosphate + Undecaprenyl diphosphate  (cytosol)
   Genes: Acaryochloris_marina_MBIC11017__.RAST.CDS.391 or Acaryochloris_marina_MBIC11017__.RAST.CDS.939